S-adenosyl-L-methionine biosynthesis in Alternaria burnsii

Class: Amino-acid biosynthesis. Proteins placed by automatic annotation (unreviewed entries).

Sub-pathway: S-adenosyl-L-methionine from L-methionine
Step 1 of 1: methionine adenosyltransferase (EC 2.5.1.6). Genes: GT037_001647 (A0A8H7EIE9)
  L-methionine + ATP + H2O = S-adenosyl-L-methionine + phosphate + diphosphate [RHEA:21080]

Not placed at a step:
Other members. Genes: GT037_002239 (A0A8H7BBX4)
